Pathway: Chloroalkane and chloroalkene degradation - Sphingobacterium thalpophilum
KEGG pathway stha00625
Organism: Sphingobacterium thalpophilum (Prokaryotes > Bacteria > Bacteroidota > Sphingobacterium)
Derived from the reference map by orthology, which does not show that the pathway is active here.
Class: Metabolism > Xenobiotics biodegradation and metabolism

Reactions
- Chloroacetaldehyde => Chloroacetic acid. Chloroacetaldehyde + NAD+ + H2O <=> Chloroacetic acid + NADH + H+ (R05286, EC 1.2.1.3). Catalysed by aldehyde dehydrogenase (NAD+): NCTC11429_02841, NCTC11429_04298.
- trans-3-Chloro-2-propene-1-ol => trans-3-Chloroallyl aldehyde. trans-3-Chloro-2-propene-1-ol + NAD+ <=> trans-3-Chloroallyl aldehyde + NADH + H+ (R05233, EC 1.1.1.1). Catalysed by alcohol dehydrogenase, propanol-preferring: adh (NCTC11429_02458).
- trans-3-Chloroallyl aldehyde => trans-3-Chloroacrylic acid. trans-3-Chloroallyl aldehyde + H2O <=> trans-3-Chloroacrylic acid + 2 H+ (R05237, EC 1.2.1.3). Catalysed by aldehyde dehydrogenase (NAD+): NCTC11429_02841, NCTC11429_04298.
- cis-3-Chloro-2-propene-1-ol => cis-3-Chloroallyl aldehyde. cis-3-Chloro-2-propene-1-ol + NAD+ <=> cis-3-Chloroallyl aldehyde + NADH + H+ (R05234, EC 1.1.1.1). Catalysed by alcohol dehydrogenase, propanol-preferring: adh.
- cis-3-Chloroallyl aldehyde => cis-3-Chloroacrylic acid. cis-3-Chloroallyl aldehyde + H2O <=> cis-3-Chloroacrylic acid + 2 H+ (R05238, EC 1.2.1.3). Catalysed by aldehyde dehydrogenase (NAD+): NCTC11429_02841, NCTC11429_04298.
